Vitamin B6 metabolism - Streptomyces violaceoruber
KEGG pathway svu00750
Organism: Streptomyces violaceoruber (Prokaryotes > Bacteria > Actinomycetota > Streptomyces)
Derived from the reference map by orthology, which does not show that the pathway is active here.
Class: Metabolism > Metabolism of cofactors and vitamins

[Reactions]
- 2-Oxo-3-hydroxy-4-phosphobutanoate <=> O-Phospho-4-hydroxy-L-threonine. O-Phospho-4-hydroxy-L-threonine + 2-Oxoglutarate <=> 2-Oxo-3-hydroxy-4-phosphobutanoate + L-Glutamate (R05085, EC 2.6.1.52). Catalysed by phosphoserine aminotransferase: B1H20_20370.
- Pyridoxine phosphate => Pyridoxal phosphate. Pyridoxine phosphate + Oxygen <=> Hydrogen peroxide + Pyridoxal phosphate (R00278, EC 1.4.3.5). Catalysed by pyridoxamine 5'-phosphate oxidase: B1H20_20515, B1H20_20785.
- D-Ribose 5-phosphate + D-Glyceraldehyde 3-phosphate + L-Glutamine => Pyridoxal phosphate. D-Ribose 5-phosphate + D-Glyceraldehyde 3-phosphate + L-Glutamine <=> Pyridoxal phosphate + L-Glutamate + 3 H2O + Orthophosphate (R10089, EC 4.3.3.6). Catalysed by pyridoxal 5'-phosphate synthase pdxS subunit: B1H20_04540; pyridoxal 5'-phosphate synthase pdxT subunit: B1H20_04535.
- O-Phospho-4-hydroxy-L-threonine => 4-Hydroxy-L-threonine. O-Phospho-4-hydroxy-L-threonine + H2O <=> 4-Hydroxy-L-threonine + Orthophosphate (R05086, EC 4.2.3.1). Catalysed by threonine synthase: B1H20_14780, B1H20_17970, B1H20_23735, B1H20_25140.
- Pyridoxine <=> Pyridoxal. Pyridoxine + NADP+ <=> Pyridoxal + NADPH + H+ (R01708, EC 1.1.1.65). Catalysed by pyridoxine 4-dehydrogenase: B1H20_08820, B1H20_13715, B1H20_15270.
- Pyridoxine <=> Pyridoxal. Pyridoxine + Oxygen <=> Pyridoxal + Hydrogen peroxide (R01711, EC 1.4.3.5). Catalysed by pyridoxamine 5'-phosphate oxidase: B1H20_20515, B1H20_20785.
- Pyridoxamine phosphate => Pyridoxal phosphate. Pyridoxamine phosphate + H2O + Oxygen <=> Pyridoxal phosphate + Ammonia + Hydrogen peroxide (R00277, EC 1.4.3.5). Catalysed by pyridoxamine 5'-phosphate oxidase: B1H20_20515, B1H20_20785.
- Pyridoxamine <=> Pyridoxal. Pyridoxamine + H2O + Oxygen <=> Pyridoxal + Ammonia + Hydrogen peroxide (R01710, EC 1.4.3.5). Catalysed by pyridoxamine 5'-phosphate oxidase: B1H20_20515, B1H20_20785.

[Modules complete in this genome]
- Pyridoxal phosphate biosynthesis, R5P + glyceraldehyde-3P + glutamine => pyridoxal-P (M00916)
